CDP-diacylglycerol biosynthesis in Ameiurus melas

Class: Phospholipid metabolism. Proteins placed by automatic annotation (unreviewed entries).

Sub-pathway: CDP-diacylglycerol from sn-glycerol 3-phosphate
Step 1 of 3: glycerol-3-phosphate 1-O-acyltransferase (EC 2.3.1.15). Genes: AMELA_G00112850 (A0A7J6AQ74)
  sn-glycerol 3-phosphate + an acyl-CoA = a 1-acyl-sn-glycero-3-phosphate + CoA [RHEA:15325]
  sn-glycerol 3-phosphate + hexadecanoyl-CoA = 1-hexadecanoyl-sn-glycero-3-phosphate + CoA [RHEA:35723]
  sn-glycerol 3-phosphate + (9Z)-octadecenoyl-CoA = 1-(9Z-octadecenoyl)-sn-glycero-3-phosphate + CoA [RHEA:37199]
  (9Z,12Z)-octadecadienoyl-CoA + sn-glycerol 3-phosphate = 1-(9Z,12Z)-octadecadienoyl-sn-glycero-3-phosphate + CoA [RHEA:37203]
  dodecanoyl-CoA + sn-glycerol 3-phosphate = 1-dodecanoyl-sn-glycerol 3-phosphate + CoA [RHEA:35727]
  sn-glycerol 3-phosphate + octadecanoyl-CoA = 1-octadecanoyl-sn-glycero-3-phosphate + CoA [RHEA:37195]
  1-acyl-sn-glycero-3-phospho-(1'-sn-glycerol) + an acyl-CoA = a 1,2-diacyl-sn-glycero-3-phospho-(1'-sn-glycerol) + CoA [RHEA:33203]
Step 3 of 3: phosphatidate cytidylyltransferase (EC 2.7.7.41). Genes: AMELA_G00236520 (A0A7J5ZUB5)
  a 1,2-diacyl-sn-glycero-3-phosphate + CTP + H(+) = a CDP-1,2-diacyl-sn-glycerol + diphosphate [RHEA:16229]
  1-octadecanoyl-2-(9Z-octadecenoyl)-sn-glycero-3-phosphate + CTP + H(+) = 1-octadecanoyl-2-(9Z-octadecenoyl)-sn-glycero-3-cytidine-5'-diphosphate + diphosphate [RHEA:45664]
  1-octadecanoyl-2-(5Z,8Z,11Z,14Z-eicosatetraenoyl)-sn-glycero-3-phosphate + CTP + H(+) = 1-octadecanoyl-2-(5Z,8Z,11Z,14Z-eicosatetraenoyl)-sn-glycero-3-cytidine-5'-diphosphate + diphosphate [RHEA:45648]
  1-octadecanoyl-2-(9Z,12Z-octadecadienoyl)-sn-glycero-3-phosphate + CTP + H(+) = 1-octadecanoyl-2-(9Z,12Z-octadecadienoyl)-sn-glycero-3-cytidine-5'-diphosphate + diphosphate [RHEA:45660]
  1-hexadecanoyl-2-(5Z,8Z,11Z,14Z-eicosatetraenoyl)-sn-glycero-3-phosphate + CTP + H(+) = 1-hexadecanoyl-2-(5Z,8Z,11Z,14Z-eicosatetraenoyl)-sn-glycero-3-cytidine-5'-diphosphate + diphosphate [RHEA:45652]
  1,2-di-(5Z,8Z,11Z,14Z)-eicosatetraenoyl-sn-glycero-3-phosphate + CTP + H(+) = 1,2-di-(5Z,8Z,11Z,14Z-eicosatetraenoyl)-sn-glycero-3-cytidine-5'-diphosphate + diphosphate [RHEA:45656]
  1,2-di-(9Z-octadecenoyl)-sn-glycero-3-phosphate + CTP + H(+) = 1,2-di-(9Z-octadecenoyl)-sn-glycero-3-cytidine-5'-diphosphate + diphosphate [RHEA:45676]
  1-octadecanoyl-2-(4Z,7Z,10Z,13Z,16Z,19Z-docosahexaenoyl)-sn-glycero-3-phosphate + CTP + H(+) = 1-octadecanoyl-2-(4Z,7Z,10Z,13Z,16Z,19Z-docosahexaenoyl)-sn-glycero-3-cytidine-5'-diphosphate + diphosphate [RHEA:45668]
  1,2-di-(9Z,12Z-octadecadienoyl)-sn-glycero-3-phosphate + CTP + H(+) = 1,2-di-(9Z,12Z-octadecadienoyl)-sn-glycero-3-cytidine-5'-diphosphate + diphosphate [RHEA:45672]
Step 3 of 3: phosphatidate cytidylyltransferase (EC 2.7.7.41). Genes: AMELA_G00238380 (A0A7J5ZV00)
  a 1,2-diacyl-sn-glycero-3-phosphate + CTP + H(+) = a CDP-1,2-diacyl-sn-glycerol + diphosphate [RHEA:16229]
  1,2-di-(9Z-octadecenoyl)-sn-glycero-3-phosphate + CTP + H(+) = 1,2-di-(9Z-octadecenoyl)-sn-glycero-3-cytidine-5'-diphosphate + diphosphate [RHEA:45676]
  1-octadecanoyl-2-(9Z-octadecenoyl)-sn-glycero-3-phosphate + CTP + H(+) = 1-octadecanoyl-2-(9Z-octadecenoyl)-sn-glycero-3-cytidine-5'-diphosphate + diphosphate [RHEA:45664]
  1-octadecanoyl-2-(5Z,8Z,11Z,14Z-eicosatetraenoyl)-sn-glycero-3-phosphate + CTP + H(+) = 1-octadecanoyl-2-(5Z,8Z,11Z,14Z-eicosatetraenoyl)-sn-glycero-3-cytidine-5'-diphosphate + diphosphate [RHEA:45648]
  1-octadecanoyl-2-(4Z,7Z,10Z,13Z,16Z,19Z-docosahexaenoyl)-sn-glycero-3-phosphate + CTP + H(+) = 1-octadecanoyl-2-(4Z,7Z,10Z,13Z,16Z,19Z-docosahexaenoyl)-sn-glycero-3-cytidine-5'-diphosphate + diphosphate [RHEA:45668]
  1,2-di-(5Z,8Z,11Z,14Z)-eicosatetraenoyl-sn-glycero-3-phosphate + CTP + H(+) = 1,2-di-(5Z,8Z,11Z,14Z-eicosatetraenoyl)-sn-glycero-3-cytidine-5'-diphosphate + diphosphate [RHEA:45656]
  1,2-di-(9Z,12Z-octadecadienoyl)-sn-glycero-3-phosphate + CTP + H(+) = 1,2-di-(9Z,12Z-octadecadienoyl)-sn-glycero-3-cytidine-5'-diphosphate + diphosphate [RHEA:45672]
  1-hexadecanoyl-2-(5Z,8Z,11Z,14Z-eicosatetraenoyl)-sn-glycero-3-phosphate + CTP + H(+) = 1-hexadecanoyl-2-(5Z,8Z,11Z,14Z-eicosatetraenoyl)-sn-glycero-3-cytidine-5'-diphosphate + diphosphate [RHEA:45652]
  1-octadecanoyl-2-(9Z,12Z-octadecadienoyl)-sn-glycero-3-phosphate + CTP + H(+) = 1-octadecanoyl-2-(9Z,12Z-octadecadienoyl)-sn-glycero-3-cytidine-5'-diphosphate + diphosphate [RHEA:45660]

Not placed at a step:
Other members. Genes: AMELA_G00008130 (A0A7J6BH85)
